A KEGG organism pathway
Organism: Neodiprion pinetum (white pine sawfly) (Eukaryotes > Animals > Insects > Hymenoptera)
Projected from a reference pathway through KEGG orthologs, so not all of it need apply to this organism.

## Genes
Dhc64C (124223539): dynein heavy chain, cytoplasmic isoform X1 [K10413]
btv (124222208): cytoplasmic dynein 2 heavy chain 1 [K10414]
sw (124223829): cytoplasmic dynein 1 intermediate chain isoform X1 [K10415]
Dlic (124212868): cytoplasmic dynein 1 light intermediate chain 2 isoform X1 [K10416]
124212740: cytoplasmic dynein 2 light intermediate chain 1 isoform X1 [K10417]
124213729: dynein light chain 2, cytoplasmic [K10418]
robl (124215606): dynein light chain roadblock-type 2 [K10419]
Dlc90F (138190307): dynein light chain Tctex-type 1 [K10420]
Dhc1 (124211244): dynein axonemal heavy chain 5 [K10408]
Dhc98D (124211842): dynein axonemal heavy chain 10 [K10408]
124211995: dynein axonemal heavy chain 7 [K10408]
Dnah3 (124212026): dynein axonemal heavy chain 3 isoform X1 [K10408]
Dhc93AB (124217220): dynein beta chain, ciliary [K10408]
Dhc36C (124219527): LOW QUALITY PROTEIN: dynein axonemal heavy chain 7 [K10408]
124221614: dynein axonemal heavy chain 1 [K10408]
124222325: dynein beta chain, ciliary [K10408]
Dhc62B (124222376): dynein axonemal heavy chain 7 [K10408]
Dhc16F (124222617): dynein axonemal heavy chain 6 [K10408]
kl-2 (124222689): dynein axonemal heavy chain 2 [K10408]
124224871: dynein axonemal heavy chain 7 [K10408]
kl-3 (124224943): dynein axonemal heavy chain 8 [K10408]
124220882: dynein intermediate chain 2, ciliary isoform X1 [K10409]
124210702: dynein intermediate chain 3, ciliary [K11143]
124212313: dynein axonemal intermediate chain 3 [K24722]
124222913: dynein axonemal intermediate chain 3 [K24722]
124214691: dynein axonemal intermediate chain 4 isoform X1 [K24723]
Dnali1 (124217019): axonemal dynein light intermediate polypeptide 1 isoform X1 [K10410]
124219127: dynein axonemal light chain 1 [K10411]
124222742: dynein axonemal light chain 1 isoform X2 [K10411]
124219859: dynein axonemal light chain 4-like [K10412]
124219950: dynein axonemal light chain 4-like [K10412]
DCTN1-p150 (124224698): dynactin subunit 1 isoform X1 [K04648]
DCTN2-p50 (124219099): dynactin subunit 2 isoform X1 [K10424]
124216687: dynactin subunit 3 [K10425]
DCTN4-p62 (124221549): dynactin subunit 4 [K10426]
124220731: dynactin subunit 5 [K10427]
DCTN6-p27 (124214870): dynactin subunit 6 [K10428]
124215210: actin-related protein 1 [K16575]
Arp10 (124221667): actin-related protein 10 [K16576]
cpa (124213969): F-actin-capping protein subunit alpha [K10364]
cpb (124211159): F-actin-capping protein subunit beta [K10365]
124213629: bicaudal D-related protein homolog [K16756]
hook (124223587): protein Hook homolog 3 [K16536]
124214621: tubulin alpha-1C chain-like [K07374]
124216770: tubulin alpha-1 chain-like [K07374]
124218899: tubulin alpha-1 chain-like [K07374]
124219761: tubulin alpha-1 chain [K07374]
124220518: tubulin alpha-1 chain-like [K07374]
124220519: tubulin alpha-1 chain-like [K07374]
124221524: tubulin alpha-1C chain-like [K07374]
124222338: tubulin alpha-3 chain [K07374]
124211361: tubulin beta chain [K07375]
124213643: tubulin beta-1 chain [K07375]
124213774: tubulin beta-3 chain [K07375]
124214202: tubulin beta chain-like [K07375]
124214449: tubulin beta-1 chain-like [K07375]
124216408: tubulin beta chain-like [K07375]
124223970: tubulin beta-1 chain-like [K07375]
124220161: tubulin gamma-2 chain [K10389]
124213313: tubulin delta chain [K10390]
124214817: tubulin epsilon chain isoform X1 [K10391]
Khc (124212548): kinesin heavy chain [K10396; EC 5.6.1.3]
Klc (124216047): kinesin light chain isoform X1 [K10407]
Klp64D (124223612): kinesin-like protein KIF3A isoform X1 [K10394]
Klp68D (124213608): kinesin-like protein KIF3B [K20196]
Kap3 (124215498): kinesin-associated protein 3 isoform X1 [K25388]
124222408: osmotic avoidance abnormal protein 3 isoform X1 [K20198]
unc-104 (124225046): kinesin-like protein unc-104 isoform X13 [K10392]
124213220: kinesin-like protein KIF13A isoform X1 [K17914]
neb (124212884): kinesin-like protein KIF14 isoform X1 [K17915]
Klp98A (124213033): kinesin-like protein Klp98A isoform X1 [K17916]
124210966: chromosome-associated kinesin KIF4-like isoform X1 [K10395]
124212052: chromosome-associated kinesin KIF4-like [K10395]
Klp31E (124214788): kinesin-like protein KIF21A isoform X2 [K24185]
124216559: kinesin-like protein Klp61F [K10398]
124218009: kinesin-like protein Klp61F isoform X1 [K10398]
124219332: kinesin-like protein KIF20B isoform X1 [K10402]
124217533: kinesin-like protein KIF23 [K17387]
124211451: kinesin-like protein KIF18A [K10401]
124219738: kinesin-like protein KIF19 isoform X1 [K26157]
124215676: uncharacterized protein [K10404]
124218946: kinesin-like protein KIF12 isoform X1 [K10399]
124211864: carboxy-terminal kinesin 2 [K10405; EC 5.6.1.4]
Myo61F (124218943): unconventional myosin IC isoform X1 [K10356]
Myo31DF (124219131): unconventional myosin ID isoform X1 [K10356]
124222825: unconventional myosin-Ie [K10356]
ninaC (124210946): neither inactivation nor afterpotential protein [K08834; EC 2.7.11.1]

Name of this pathway: Motor proteins - Neodiprion pinetum (white pine sawfly)
KEGG pathway npt04814
Class: Cellular Processes > Cell motility
